EMBL GEMs Lactobacillus ginsenosidimutans EMML 3041: Nucleotide Salvage Pathway
Organism: Lactobacillus ginsenosidimutans EMML 3041
59 reactions and 30 genes.
The model file names no subsystems; reactions are grouped by the subsystem or pathway that their identifiers have in BiGG, VMH, KEGG or MetaCyc, so a group may be only a fragment of its pathway.

1. Adenylate kinase (ADK1), EC 2.7.4.3
   AMP + ATP ⇌ 2 ADP  (cytosol)
   Genes: WP_048704050.1

2. Adenine phosphoribosyltransferase (ADPT), EC 2.4.2.8
   Adenine + 5-Phospho-alpha-D-ribose 1-diphosphate → AMP + Diphosphate  (cytosol)
   Genes: WP_048703274.1 or WP_048704160.1

3. ATP amine hydrolysis (spontaneous) (ATPHs), EC 3.5.4.18
   ATP + H+ + H2O → ITP + Ammonium  (cytosol)
   Genes: none (spontaneous)

4. Adentylate kinase (ITP) (ADK4)
   AMP + ITP ⇌ ADP + IDP  (cytosol)

5. Nucleoside-triphosphatase (ITP) (NTP10), EC 3.6.1.5
   H2O + ITP → H+ + IDP + Phosphate  (cytosol)
   Genes: WP_048703411.1

6. Nucleoside triphosphate pyrophosphorylase (itp) (NTPP9), EC 3.6.1.8
   H2O + ITP → H+ + IMP + Diphosphate  (cytosol)
   Genes: WP_048704909.1

7. Cytosine deaminase (CSND), EC 3.5.4.1
   Cytosine + H+ + H2O → Ammonium + Uracil  (cytosol)

8. Pyrimidine-nucleoside phosphorylase (uracil) (PYNP2r), EC 2.4.2.3
   Phosphate + Uridine ⇌ Alpha-D-Ribose 1-phosphate + Uracil  (cytosol)
   Genes: WP_083988248.1

9. Purine-nucleoside phosphorylase (Inosine) (PUNP5), EC 2.4.2.15
   Inosine + Phosphate ⇌ Hypoxanthine + Alpha-D-Ribose 1-phosphate  (cytosol)

10. Hypoxanthine phosphoribosyltransferase (Hypoxanthine) (HXPRT), EC 2.4.2.8
   Hypoxanthine + 5-Phospho-alpha-D-ribose 1-diphosphate → IMP + Diphosphate  (cytosol)
   Genes: WP_048704111.1

11. Purine-nucleoside phosphorylase (Deoxyinosine) (PUNP6), EC 2.4.2.4
   Deoxyinosine + Phosphate ⇌ 2-Deoxy-D-ribose 1-phosphate + Hypoxanthine  (cytosol)

12. Thymidine phosphorylase (TMDPP), EC 2.4.2.4
   Phosphate + Thymidine ⇌ 2-Deoxy-D-ribose 1-phosphate + Thymine  (cytosol)

13. Uracil phosphoribosyltransferase (UPPRT), EC 2.4.2.9
   5-Phospho-alpha-D-ribose 1-diphosphate + Uracil → Diphosphate + UMP  (cytosol)
   Genes: WP_048702664.1 or WP_048703094.1

14. 5'-nucleotidase (UMP) (NTD2), EC 3.1.3.5
   H2O + UMP → Phosphate + Uridine  (cytosol)
   Genes: WP_048703816.1 or WP_048704804.1

15. UMP kinase (UMPK), EC 2.7.4.4
   ATP + UMP ⇌ ADP + UDP  (cytosol)
   Genes: WP_048702987.1 or WP_048703321.1

16. Cytidylate kinase (CMP) (CYTK1), EC 2.7.4.25
   ATP + CMP ⇌ ADP + CDP  (cytosol)
   Genes: WP_048702987.1

17. Ribonucleoside-diphosphate reductase (CDP) (RNDR3), EC 1.17.4.1
   CDP + Reduced thioredoxin → DCDP + H2O + Oxidized thioredoxin  (cytosol)
   Genes: WP_048703858.1 or (WP_048705037.1 and WP_048706490.1)

18. Cytidylate kinase (dCMP) (CYTK2), EC 2.7.4.25
   ATP + DCMP ⇌ ADP + DCDP  (cytosol)
   Genes: WP_048702987.1

19. Nucleoside-diphosphate kinase (ATP:dCDP) (NDPK7), EC 2.7.4.6
   ATP + DCDP ⇌ ADP + DCTP  (cytosol)

20. Deoxyadenylate kinase (DADK), EC 2.7.4.3
   ATP + DAMP ⇌ ADP + DADP  (cytosol)
   Genes: WP_048702993.1 or WP_048704050.1

21. Deoxyguanylate kinase (dGMP:ATP) (DGK1), EC 2.7.4.8
   ATP + DGMP ⇌ ADP + DGDP  (cytosol)
   Genes: WP_048703423.1 or WP_048705031.1

22. Nucleoside-diphosphate kinase (ATP:dGDP) (NDPK5), EC 2.7.4.6
   ATP + DGDP ⇌ ADP + DGTP  (cytosol)

23. GTP amine hydrolysis (spontaneous) (GTPHs)
   GTP + H+ + H2O → Ammonium + XTP  (cytosol)
   Genes: none (spontaneous)

24. Nucleoside triphosphate pyrophosphorylase (xtp) (NTPP11), EC 3.6.1.66
   H2O + XTP → H+ + Diphosphate + Xanthosine 5'-phosphate  (cytosol)
   Genes: WP_048703842.1 or WP_048704909.1

25. 5'-nucleotidase (XMP) (NTD10), EC 3.1.3.5
   H2O + Xanthosine 5'-phosphate → Phosphate + Xanthosine  (cytosol)
   Genes: WP_048703816.1

26. Guanine phosphoribosyltransferase (GUAPRT), EC 2.4.2.8
   Guanine + 5-Phospho-alpha-D-ribose 1-diphosphate → GMP + Diphosphate  (cytosol)
   Genes: WP_048703274.1 or WP_048704111.1 or WP_048704160.1

27. Guanylate kinase (GMP:ATP) (GK1), EC 2.7.4.8
   ATP + GMP ⇌ ADP + GDP  (cytosol)
   Genes: WP_048703423.1 or WP_048705031.1

28. 5'-nucleotidase (GMP) (NTD9), EC 3.1.3.5
   GMP + H2O → Guanosine + Phosphate  (cytosol)
   Genes: WP_048703816.1

29. Guanosine kinase (GSNK), EC 2.7.1.73
   ATP + Guanosine → ADP + GMP + H+  (cytosol)

30. Nucleoside-diphosphate kinase (ATP:GDP) (NDPK1), EC 2.7.4.6
   ATP + GDP ⇌ ADP + GTP  (cytosol)

31. Nicotinate-nucleotide adenylyltransferase (NNATr), EC 2.7.7.18
   ATP + H+ + Nicotinate D-ribonucleotide ⇌ Deamino-NAD+ + Diphosphate  (cytosol)
   Genes: WP_048703510.1

32. 5'-nucleotidase (dCMP) (NTD3), EC 3.1.3.89
   DCMP + H2O → Deoxycytidine + Phosphate  (cytosol)
   Genes: WP_048703816.1

33. Deoxycytidine deaminase (DCYTD), EC 3.5.4.5
   Deoxycytidine + H+ + H2O → Deoxyuridine + Ammonium  (cytosol)
   Genes: WP_083988328.1

34. Deoxyuridine kinase (ATP:Deoxyuridine) (DURIK1), EC 2.7.1.21
   ATP + Deoxyuridine → ADP + DUMP + H+  (cytosol)
   Genes: WP_048702661.1

35. 5'-nucleotidase (dUMP) (NTD1), EC 3.1.3.89
   DUMP + H2O → Deoxyuridine + Phosphate  (cytosol)
   Genes: WP_048703816.1 or WP_048704804.1

36. Thymidylate synthase (TMDS), EC 2.1.1.45
   DUMP + 5,10-Methylenetetrahydrofolate → 7,8-Dihydrofolate + DTMP  (cytosol)
   Genes: WP_048702998.1

37. DTMP kinase (DTMPK), EC 2.7.4.9
   ATP + DTMP ⇌ ADP + DTDP  (cytosol)
   Genes: WP_048703953.1

38. Nucleoside-diphosphate kinase (ATP:dTDP) (NDPK4), EC 2.7.4.6
   ATP + DTDP ⇌ ADP + DTTP  (cytosol)

39. 5'-nucleotidase (dTMP) (NTD5), EC 3.1.3.89
   DTMP + H2O → Phosphate + Thymidine  (cytosol)
   Genes: WP_048703816.1 or WP_048704804.1

40. Thymidine kinase (ATP:thymidine) (TMDK1), EC 2.7.1.21
   ATP + Thymidine → ADP + DTMP + H+  (cytosol)
   Genes: WP_048702661.1

41. Uridylate kinase (dUMP) (URIDK2r), EC 2.7.4.9
   ATP + DUMP ⇌ ADP + DUDP  (cytosol)
   Genes: WP_048702987.1 or WP_048703321.1 or WP_048703953.1

42. Nucleoside-diphosphate kinase (ATP:dUDP) (NDPK6), EC 2.7.4.6
   ATP + DUDP ⇌ ADP + DUTP  (cytosol)

43. DUTP diphosphatase (DUTPDP), EC 3.6.1.23
   DUTP + H2O → DUMP + H+ + Diphosphate  (cytosol)
   Genes: WP_048703986.1

44. 5'-nucleotidase (CMP) (NTD4), EC 3.1.3.91
   CMP + H2O → Cytidine + Phosphate  (cytosol)
   Genes: WP_048703816.1

45. Cytidine deaminase (CYTD), EC 3.5.4.5
   Cytidine + H+ + H2O → Ammonium + Uridine  (cytosol)
   Genes: WP_083988328.1

46. 5'-nucleotidase (dAMP) (NTD6), EC 3.1.3.89
   DAMP + H2O → Deoxyadenosine + Phosphate  (cytosol)
   Genes: WP_048703816.1

47. Deoxyadenosine deaminase (DADA), EC 3.5.4.4
   Deoxyadenosine + H+ + H2O → Deoxyinosine + Ammonium  (cytosol)
   Genes: WP_048702432.1

48. 5'-nucleotidase (AMP) (NTD7), EC 3.1.3.5
   AMP + H2O → Adenosine + Phosphate  (cytosol)
   Genes: WP_048703816.1

49. Adenosine deaminase (ADA), EC 3.5.4.4
   Adenosine + H+ + H2O → Inosine + Ammonium  (cytosol)
   Genes: WP_048702432.1

50. Adenosine kinase (ADNK1), EC 2.7.1.74
   Adenosine + ATP → ADP + AMP + H+  (cytosol)
   Genes: WP_048706352.1

51. 5'-nucleotidase (dGMP) (NTD8), EC 3.1.3.89
   DGMP + H2O → Deoxyguanosine + Phosphate  (cytosol)
   Genes: WP_048703816.1

52. Nucleoside-triphosphatase (GTP) (NTP3), EC 3.6.5.6
   GTP + H2O → GDP + H+ + Phosphate  (cytosol)
   Genes: WP_048703411.1

53. Nucleoside-triphosphatase (CTP) (NTP5), EC 3.6.1.5
   CTP + H2O → CDP + H+ + Phosphate  (cytosol)
   Genes: WP_048703411.1

54. 3',5'-cyclic-nucleotide phosphodiesterase (PDE1), EC 3.1.4.53
   CAMP + H2O → AMP + H+  (cytosol)
   Genes: WP_048706233.1

55. Pyruvate kinase(2) (PYK2), EC 2.7.1.40
   H+ + Phosphoenolpyruvate + UDP → Pyruvate + UTP  (cytosol)

56. Ribonucleoside-diphosphate reductase (ADP) (RNDR1), EC 1.17.4.1
   ADP + Reduced thioredoxin → DADP + H2O + Oxidized thioredoxin  (cytosol)
   Genes: WP_048703858.1

57. Ribonucleoside-diphosphate reductase (GDP) (RNDR2), EC 1.17.4.1
   GDP + Reduced thioredoxin → DGDP + H2O + Oxidized thioredoxin  (cytosol)
   Genes: WP_048703858.1 or (WP_048705037.1 and WP_048706490.1)

58. Ribonucleoside-diphosphate reductase (UDP) (RNDR4), EC 1.17.4.1
   Reduced thioredoxin + UDP → DUDP + H2O + Oxidized thioredoxin  (cytosol)
   Genes: WP_048703858.1

59. Xanthine phosphoribosyltransferase (XPPT), EC 2.4.2.8
   5-Phospho-alpha-D-ribose 1-diphosphate + Xanthine → Diphosphate + Xanthosine 5'-phosphate  (cytosol)
   Genes: WP_048704160.1 or WP_048705859.1

Genes: WP_048702432.1, WP_048704050.1, WP_048706352.1, WP_048703274.1, WP_048704160.1, WP_083988328.1, WP_048702987.1, WP_048702993.1, WP_048703423.1, WP_048705031.1, WP_048703953.1, WP_048702661.1, WP_048703986.1, WP_048704111.1, WP_048703510.1, WP_048703816.1, WP_048704804.1, WP_048703411.1, WP_048703842.1, WP_048704909.1, WP_048706233.1, WP_083988248.1, WP_048703858.1, WP_048705037.1, WP_048706490.1, WP_048702998.1, WP_048703321.1, WP_048702664.1, WP_048703094.1, WP_048705859.1